Organism: Desulfoluna spongiiphila. Proteins placed by automatic annotation (unreviewed entries).

Other members. Genes: SAMN05216233_109151 (A0A1G5G1Q4)

Pathway: phosphatidylglycerol biosynthesis (phospholipid metabolism) in Desulfoluna spongiiphila.
